S-adenosyl-L-methionine biosynthesis in Herbinix hemicellulosilytica

Class: Amino-acid biosynthesis. Proteins placed by automatic annotation (unreviewed entries).

Sub-pathway: S-adenosyl-L-methionine from L-methionine
Step 1 of 1: methionine adenosyltransferase (EC 2.5.1.6). Genes: metK (HHT355_2454, A0A0H5SKK2)
  L-methionine + ATP + H2O = S-adenosyl-L-methionine + phosphate + diphosphate [RHEA:21080]
